Phospholipid metabolism in Crenobacter caeni

Class: Lipid metabolism. Proteins placed by automatic annotation (unreviewed entries).

Member: acyl phosphate:glycerol-3-phosphate acyltransferase (EC 2.3.1.275). Genes: plsY (GZH52_04270, A0A6B2KP50)
  an acyl phosphate + sn-glycerol 3-phosphate = a 1-acyl-sn-glycero-3-phosphate + phosphate [RHEA:34075]
Member: phosphate acyltransferase (EC 2.3.1.274). Genes: plsX (GZH52_05085, A0A6B2KQB3)
  a fatty acyl-[ACP] + phosphate = an acyl phosphate + holo-[ACP] [RHEA:42292]
